One subsystem of AGORA2 Gorillibacterium timonense CSUR P2011, a genome-scale metabolic model of Gorillibacterium timonense CSUR P2011, version 2.01: 13 reactions and 13 genes.
Reactions are grouped by the subsystem they have in other AGORA2 strains.

1. adenylsuccinate lyase, EC 4.3.2.2
   N6-(1,2-Dicarboxyethyl)-AMP ⇌ AMP + Fumarate  (cytoplasm)
   Genes: BN2684_RS14275 or BN2684_RS14275
   Rhea 16856; KEGG R01083; MetaNetX MNXR95493

2. adenylosuccinate lyase, EC 4.3.2.2
   (S)-2-[5-Amino-1-(5-phospho-D-ribosyl)imidazole-4-carboxamido]succinate ⇌ 5-Amino-1-(5-Phospho-D-ribosyl)imidazole-4-carboxamide + Fumarate  (cytoplasm)
   Genes: BN2684_RS14275
   MetaNetX MNXR95494

3. Phosphoribosylaminoimidazolecarboxamide Formyltransferase, EC 2.1.2.3
   10-Formyltetrahydrofolate + 5-Amino-1-(5-Phospho-D-ribosyl)imidazole-4-carboxamide ⇌ 5-Formamido-1-(5-phospho-D-ribosyl)imidazole-4-carboxamide + 5,6,7,8-Tetrahydrofolate  (cytoplasm)
   Genes: BN2684_RS14315
   Rhea 22195; KEGG R04560; MetaNetX MNXR95639

4. IMP Cyclohydrolase, EC 2.1.2.3, 3.5.4.10
   Water + IMP ⇌ 5-Formamido-1-(5-phospho-D-ribosyl)imidazole-4-carboxamide  (cytoplasm)
   Genes: BN2684_RS14315
   Rhea 18448; KEGG R01127; MetaNetX MNXR100783

5. 1-(5-Phosphoribosyl)-5-amino-4-imidazolecarboxamide:pyrophosphate phosphoribosyltransferase
   5-Amino-4-imidazolecarboxyamide + 5-Phospho-alpha-D-ribose 1-diphosphate → 5-Amino-1-(5-Phospho-D-ribosyl)imidazole-4-carboxamide + proton + Diphosphate  (cytoplasm)
   Genes: BN2684_RS10875

6. phosphoribosylaminoimidazole carboxylase (mutase rxn), EC 5.4.99.18
   5-amino-1-(5-phospho-D-ribosyl)imidazole-4-carboxylate ⇌ 5-phosphoribosyl-5-carboxyaminoimidazole  (cytoplasm)
   Genes: BN2684_RS14265

7. Glutamine Phosphoribosyldiphosphate Amidotransferase, EC 2.4.2.14
   L-glutamine + Water + 5-Phospho-alpha-D-ribose 1-diphosphate → L-glutamate + Diphosphate + 5-Phospho-beta-D-ribosylamine  (cytoplasm)
   Genes: BN2684_RS14300
   Rhea 14908; KEGG R01072; MetaNetX MNXR100287

8. phosphoribosylglycinamide synthetase, EC 6.3.4.13
   ATP + Glycine + 5-Phospho-beta-D-ribosylamine → ADP + N1-(5-Phospho-D-ribosyl)glycinamide + proton + hydrogenphosphate  (cytoplasm)
   Genes: BN2684_RS14320
   MetaNetX MNXR69784

9. phosphoribosylglycinamide formyltransferase, irreversible, EC 2.1.2.2
   10-Formyltetrahydrofolate + N1-(5-Phospho-D-ribosyl)glycinamide → N2-Formyl-N1-(5-phospho-D-ribosyl)glycinamide + proton + 5,6,7,8-Tetrahydrofolate  (cytoplasm)
   Genes: BN2684_RS14310
   MetaNetX MNXR2551

10. Phosphoribosylformylglycinamidine Synthase, EC 6.3.5.3
   ATP + N2-Formyl-N1-(5-phospho-D-ribosyl)glycinamide + L-glutamine + Water → ADP + 2-(Formamido)-N1-(5-phospho-D-ribosyl)acetamidine + L-glutamate + proton + hydrogenphosphate  (cytoplasm)
   Genes: BN2684_RS14290 and BN2684_RS14295 and BN2684_RS14285
   MetaNetX MNXR103165

11. phosphoribosylaminoimidazole synthase, EC 6.3.3.1
   ATP + 2-(Formamido)-N1-(5-phospho-D-ribosyl)acetamidine → ADP + 5-amino-1-(5-phospho-D-ribosyl)imidazole + 2 proton + hydrogenphosphate  (cytoplasm)
   Genes: BN2684_RS14305
   MetaNetX MNXR103157

12. phosphoribosylaminoimidazole carboxylase, EC 6.3.4.18
   5-amino-1-(5-phospho-D-ribosyl)imidazole + ATP + Bicarbonate → 5-phosphoribosyl-5-carboxyaminoimidazole + ADP + proton + hydrogenphosphate  (cytoplasm)
   Genes: BN2684_RS14270

13. phosphoribosylaminoimidazolesuccinocarboxamide synthase, EC 6.3.2.6
   5-amino-1-(5-phospho-D-ribosyl)imidazole-4-carboxylate + L-aspartate + ATP → (S)-2-[5-Amino-1-(5-phospho-D-ribosyl)imidazole-4-carboxamido]succinate + ADP + proton + hydrogenphosphate  (cytoplasm)
   Genes: BN2684_RS14280
   MetaNetX MNXR103158

Genes: BN2684_RS14275, BN2684_RS10875, BN2684_RS14315, BN2684_RS14270, BN2684_RS14265, BN2684_RS14310, BN2684_RS14300, BN2684_RS14320, BN2684_RS14305, BN2684_RS14280, BN2684_RS14290, BN2684_RS14295, BN2684_RS14285

Subsystem: Purine synthesis